Organism: Sorghum bicolor
Source: MapMan bin assignment (PLAZA 5.0)

Genes assigned to this bin (1):
- LOC110437027 (dihydrolipoyllysine-residue succinyltransferase component of 2-oxoglutarate dehydrogenase complex 1, mitochondrial-like)

MapMan bin: Cellular respiration > tricarboxylic acid cycle > 2-oxoglutarate dehydrogenase complex > component E2
Identifier: 2.3.4.2
Parent bin: Cellular respiration > tricarboxylic acid cycle > 2-oxoglutarate dehydrogenase complex
